Organism: Rhodanobacter spathiphylli B39. Proteins placed by automatic annotation (unreviewed entries).

Sub-pathway: S-adenosyl-L-methionine from L-methionine
Step 1 of 1: methionine adenosyltransferase (EC 2.5.1.6). Genes: metK (UU7_14068, I4VVE3)
  L-methionine + ATP + H2O = S-adenosyl-L-methionine + phosphate + diphosphate [RHEA:21080]

Pathway: S-adenosyl-L-methionine biosynthesis (amino-acid biosynthesis) in Rhodanobacter spathiphylli B39.
